Kif21a
Organism: Mus musculus (translated from human by orthology)
Identifier: Q9QXL2
Protein name: Kinesin-like protein KIF21A

Regulation collected from pathway and interaction resources:
1. Binding partners, no direction known: Arfgef1 [HINT, IntAct; PMID 19020088, 22084092]; Kank1 [HINT, IntAct; PMID 19559006, 22084092, 26496610, 29183992]